Coenzyme metabolism > chlorophyll metabolism > chlorophyll catabolism > chlorophyll b reductase complex
Aquilegia oxysepala, MapMan bin assignment (PLAZA 5.0)

Identifier: 7.13.2.4
Parent bin: Coenzyme metabolism > chlorophyll metabolism > chlorophyll catabolism
Child terms with annotated genes: Coenzyme metabolism > chlorophyll metabolism > chlorophyll catabolism > chlorophyll b reductase complex > component NYC1 (1); Coenzyme metabolism > chlorophyll metabolism > chlorophyll catabolism > chlorophyll b reductase complex > component NOL (1)

Coenzyme metabolism > chlorophyll metabolism > chlorophyll catabolism > chlorophyll b reductase complex > component NYC1 (1):
Aqoxy7G01644

Coenzyme metabolism > chlorophyll metabolism > chlorophyll catabolism > chlorophyll b reductase complex > component NOL (1):
Aqoxy1G00530
